XMP biosynthesis via salvage pathway in Paracoccus zhejiangensis

Class: Purine metabolism. Proteins placed by automatic annotation (unreviewed entries).

Sub-pathway: XMP from xanthine
Step 1 of 1: xanthine phosphoribosyltransferase (EC 2.4.2.22); hypoxanthine phosphoribosyltransferase (EC 2.4.2.8). Genes: gpt (CX676_06450, A0A2H5F3T2)
  XMP + diphosphate = xanthine + 5-phospho-alpha-D-ribose 1-diphosphate [RHEA:10800]
  IMP + diphosphate = hypoxanthine + 5-phospho-alpha-D-ribose 1-diphosphate [RHEA:17973]
  GMP + diphosphate = guanine + 5-phospho-alpha-D-ribose 1-diphosphate [RHEA:25424]
